A KEGG organism pathway
Organism: Dyadobacter fermentans (Prokaryotes > Bacteria > Bacteroidota > Dyadobacter)
Genes are placed on KEGG's reference pathway by orthology. The organism may not use every step.

Genes
- Dfer_3020: Exo-alpha-sialidase [K01186; EC 3.2.1.18]
- Dfer_3517: putative O-antigen related protein [K01186; EC 3.2.1.18]
- Dfer_1899: hypothetical protein [K01186; EC 3.2.1.18]
- Dfer_1900: hypothetical protein [K01186; EC 3.2.1.18]
- Dfer_4139: Beta-galactosidase [K01190; EC 3.2.1.23]
- Dfer_3192: Beta-N-acetylhexosaminidase [K12373; EC 3.2.1.52]
- Dfer_4327: Beta-N-acetylhexosaminidase [K12373; EC 3.2.1.52]
- Dfer_1725: Glycoside hydrolase, family 20, catalytic core [K12373; EC 3.2.1.52]
- Dfer_2595: Alpha-L-fucosidase [K01206; EC 3.2.1.51]
- Dfer_2596: coagulation factor 5/8 type domain protein [K01206; EC 3.2.1.51]
- Dfer_0130: Alpha-L-fucosidase [K01206; EC 3.2.1.51]
- Dfer_1752: conserved hypothetical protein [K15923; EC 3.2.1.51]
- Dfer_1256: conserved hypothetical protein [K15923; EC 3.2.1.51]
- Dfer_1435: conserved hypothetical protein [K15923; EC 3.2.1.51]
- Dfer_1856: glycoside hydrolase family protein [K15923; EC 3.2.1.51]
- Dfer_1563: conserved hypothetical protein [K15923; EC 3.2.1.51]
- Dfer_2594: N(4)-(beta-N-acetylglucosaminyl)-L-asparaginase [K01444; EC 3.5.1.26]
- Dfer_5601: Glucan endo-1,6-beta-glucosidase [K01201; EC 3.2.1.45]

This pathway is Other glycan degradation - Dyadobacter fermentans.
KEGG pathway dfe00511
Class: Metabolism > Glycan biosynthesis and metabolism
